Two-component system - Radiobacillus deserti
KEGG pathway aqt02020
Organism: Radiobacillus deserti (Prokaryotes > Bacteria > Bacilli > Radiobacillus)
Derived from the reference map by orthology, which does not show that the pathway is active here.
Class: Environmental Information Processing > Signal transduction

[Interactions and regulation (reference wiring, genes placed by orthology)]
Orthophosphate is linked to FN924_11935 [phoR] (relation type not given).
FN924_11935 [phoR] activates FN924_11940 [phoB1] by phosphorylation.
FN924_11940 [phoB1] induces expression of FN924_06645 [ALP]/FN924_06650 [ALP].
FN924_02185 [cssR] induces expression of FN924_05230 [degP].
FN924_14510 [degS] activates FN924_14505 [degU] by phosphorylation.
Bacitracin/Ramoplanin A2/Vancomycin is linked to FN924_05835 [liaS]/FN924_14760 [liaS] (relation type not given).
FN924_05835 [liaS]/FN924_14760 [liaS] activates FN924_05840 [liaR]/FN924_14755 [liaR] by phosphorylation.
FN924_05840 [liaR]/FN924_14755 [liaR] induces expression of FN924_14775 [liaI], FN924_14770 [liaH], FN924_05835 [liaS]/FN924_14760 [liaS] and FN924_05840 [liaR]/FN924_14755 [liaR].
FN924_01540 [desK] activates FN924_01545 [desR] by phosphorylation.
FN924_01545 [desR] induces expression of FN924_01535 [FAD6].
Oxygen is linked to FN924_10070 [resE] (relation type not given).
FN924_10070 [resE] activates FN924_10075 [resD] by phosphorylation.
FN924_10075 [resD] induces expression of FN924_07680 [COX15].
walK activates FN924_18610 [vicR] by phosphorylation.
FN924_18055 [ciaH] inhibits FN924_18050 [ciaR].
FN924_18050 [ciaR] induces expression of FN924_18050 [ciaR] and FN924_18055 [ciaH].
The complex of FN924_08440 [cheA] + FN924_00110 [mcp] group (FN924_00110 [mcp], FN924_18230 [mcp], FN924_18550 [mcp], FN924_01420 [mcp], FN924_01560 [mcp], FN924_01595 [mcp], FN924_06300 [mcp], FN924_02680 [mcp], FN924_03585 [mcp], FN924_12335 [mcp], FN924_13010 [mcp], FN924_17285 [mcp]) + FN924_13015 [cheW]/FN924_02675 [cheW]/FN924_08445 [cheW] activates FN924_08940 [cheY]/FN924_08390 [cheY] and FN924_08435 [cheB] by phosphorylation.
FN924_08435 [cheB] inhibits FN924_00110 [mcp] group by demethylation.
FN924_09855 [cheR] activates FN924_00110 [mcp] group by methylation.
FN924_08955 [kinA]/FN924_09105 [kinA] activates FN924_16795 [spo0F] by phosphorylation.
FN924_16795 [spo0F] activates FN924_11385 [spo0B] by phosphorylation.
FN924_11385 [spo0B] activates spo0A by phosphorylation.
FN924_05430 [kinC] activates spo0A and FN924_16795 [spo0F] by phosphorylation.
FN924_12590 [lytS] activates FN924_12595 [lytT] by phosphorylation.
FN924_03190 [natK] activates FN924_03185 [natR] by phosphorylation.
FN924_03185 [natR] induces expression of the complex of FN924_03180 [natA] + FN924_03175 [natB].
FN924_05250 [yesM] group (FN924_05250 [yesM], FN924_06385 [yesM], FN924_07035 [yesM], FN924_13465 [yesM], FN924_14570 [yesM]) activates FN924_05245 [yesN] group (FN924_05245 [yesN], FN924_06380 [yesN], FN924_14565 [yesN], FN924_07040 [yesN], FN924_13470 [yesN]) by phosphorylation.
flgM inhibits FN924_08460 [fliA].

[Genes]
FN924_11935: PAS domain S-box protein [K07636; EC 2.7.13.3]
FN924_11940: response regulator transcription factor [K07658]
FN924_06645: alkaline phosphatase [K01077; EC 3.1.3.1]
FN924_06650: alkaline phosphatase [K01077; EC 3.1.3.1]
FN924_10705: PstS family phosphate ABC transporter substrate-binding protein [K02040]
FN924_02185: response regulator transcription factor [K07770]
FN924_05230: trypsin-like peptidase domain-containing protein [K04771; EC 3.4.21.107]
FN924_14445: flagellin [K02406]
FN924_08460: FliA/WhiG family RNA polymerase sigma factor [K02405]
motP (FN924_12265): flagellar motor protein MotP [K02556]
motA (FN924_13150): flagellar motor stator protein MotA [K02556]
FN924_07085: tripartite tricarboxylate transporter permease [K07793]
FN924_09155: C4-dicarboxylate ABC transporter permease [K07793]
FN924_07080: tripartite tricarboxylate transporter TctB family protein [K07794]
FN924_09165: tripartite tricarboxylate transporter substrate binding protein [K07795]
FN924_10070: cell wall metabolism sensor histidine kinase WalK [K07651; EC 2.7.13.3]
FN924_10075: response regulator transcription factor [K07775]
FN924_07680: heme A synthase [K02259; EC 1.17.99.9]
walK (FN924_18605): cell wall metabolism sensor histidine kinase WalK [K07652; EC 2.7.13.3]
FN924_18610: response regulator transcription factor [K07668]
dnaA (FN924_00005): chromosomal replication initiator protein DnaA [K02313]
FN924_07005: DUF2156 domain-containing protein [K14205; EC 2.3.2.3]
FN924_03975: HAMP domain-containing histidine kinase [K11633; EC 2.7.13.3]
FN924_18055: sensor histidine kinase [K14982; EC 2.7.13.3]
FN924_18050: response regulator transcription factor [K14983]
FN924_15740: HAMP domain-containing protein [K18345; EC 2.7.13.3]
vanY (FN924_04290): VanY-A/VanY-F/VanY-M family D-Ala-D-Ala carboxypeptidase [K07260; EC 3.4.17.14]
FN924_05620: M15 family metallopeptidase [K07260; EC 3.4.17.14]
FN924_08955: PAS domain S-box protein [K02491; EC 2.7.13.3]
FN924_09105: PAS domain S-box protein [K02491; EC 2.7.13.3]
FN924_12635: kinase [K06347]
FN924_05430: GHKL domain-containing protein [K07698; EC 2.7.13.3]
FN924_16795: response regulator [K02490]
FN924_11385: hypothetical protein [K06375; EC 2.7.-.-]
spo0A (FN924_10355): sporulation transcription factor Spo0A [K07699]
FN924_07070: response regulator [K11638]
FN924_14200: response regulator [K11692]
FN924_12005: NAD-dependent malic enzyme [K00027; EC 1.1.1.38]
FN924_12590: sensor histidine kinase [K07704; EC 2.7.13.3]
FN924_12595: response regulator transcription factor [K07705]
FN924_03190: GHKL domain-containing protein [K11640; EC 2.7.13.3]
FN924_03185: response regulator transcription factor [K11641]
FN924_03180: ATP-binding cassette domain-containing protein [K09697; EC 7.2.2.4]
FN924_03175: ABC transporter permease [K09696]
csrA (FN924_14450): carbon storage regulator CsrA [K03563]
FN924_14510: histidine kinase [K07777; EC 2.7.13.3]
FN924_14505: response regulator transcription factor [K07692]
FN924_01540: sensor histidine kinase [K07778; EC 2.7.13.3]
FN924_01545: response regulator transcription factor [K07693]
FN924_01535: fatty acid desaturase [K10255; EC 1.14.19.23, 1.14.19.45]
FN924_05835: sensor histidine kinase [K11617; EC 2.7.13.3]
FN924_14760: sensor histidine kinase [K11617; EC 2.7.13.3]
FN924_05840: response regulator transcription factor [K11618]
FN924_14755: response regulator transcription factor [K11618]
FN924_14775: flagellar basal body rod protein [K11619]
FN924_14770: PspA/IM30 family protein [K11620]
FN924_05830: hypothetical protein [K11622]
FN924_14765: cell wall-active antibiotics response protein [K11622]
glnA (FN924_08860): type I glutamate--ammonia ligase [K01915; EC 6.3.1.2]
rpoN (FN924_14070): RNA polymerase factor sigma-54 [K03092]
FN924_09855: protein-glutamate O-methyltransferase CheR [K00575; EC 2.1.1.80]
FN924_00110: HAMP domain-containing protein [K03406]
FN924_18230: methyl-accepting chemotaxis protein [K03406]
FN924_18550: methyl-accepting chemotaxis protein [K03406]
FN924_01420: methyl-accepting chemotaxis protein [K03406]
FN924_01560: chemotaxis protein [K03406]
FN924_01595: HAMP domain-containing protein [K03406]
FN924_06300: methyl-accepting chemotaxis protein [K03406]
FN924_02680: HAMP domain-containing protein [K03406]
FN924_03585: methyl-accepting chemotaxis protein [K03406]
FN924_12335: HAMP domain-containing protein [K03406]
FN924_13010: HAMP domain-containing protein [K03406]
FN924_17285: HAMP domain-containing protein [K03406]
FN924_13015: purine-binding chemotaxis protein CheW [K03408]
FN924_02675: hypothetical protein [K03408]
FN924_08445: chemotaxis protein CheW [K03408]
FN924_08440: chemotaxis protein CheA [K03407; EC 2.7.13.3]
FN924_08940: response regulator [K03413]
FN924_08390: response regulator [K03413]
FN924_08435: chemotaxis response regulator protein-glutamate methylesterase [K03412; EC 3.1.1.61, 3.5.1.44]
FN924_16975: TRAP transporter large permease [K11690]
FN924_05250: sensor histidine kinase [K07718; EC 2.7.13.3]
FN924_06385: sensor histidine kinase [K07718; EC 2.7.13.3]
FN924_07035: HAMP domain-containing protein [K07718; EC 2.7.13.3]
FN924_13465: HAMP domain-containing protein [K07718; EC 2.7.13.3]
FN924_14570: sensor histidine kinase [K07718; EC 2.7.13.3]
FN924_05245: response regulator transcription factor [K07720]
FN924_06380: response regulator [K07720]
FN924_14565: response regulator [K07720]
FN924_07040: response regulator [K07720]
FN924_13470: response regulator [K07720]
FN924_17140: cytochrome ubiquinol oxidase subunit I [K00425; EC 7.1.1.7]
FN924_18160: cytochrome ubiquinol oxidase subunit I [K00425; EC 7.1.1.7]
FN924_17145: cytochrome d ubiquinol oxidase subunit II [K00426; EC 7.1.1.7]
FN924_18165: hypothetical protein [K00426; EC 7.1.1.7]
FN924_03490: low molecular weight phosphotyrosine protein phosphatase [K25307; EC 3.1.3.48]
FN924_16695: UDP-N-acetylglucosamine 2-epimerase (non-hydrolyzing) [K01791; EC 5.1.3.14]
FN924_16315: nucleotide sugar dehydrogenase [K02472; EC 1.1.1.336]
FN924_16515: cellulase family glycosylhydrolase [K01179; EC 3.2.1.4]
flgM (FN924_14480): flagellar biosynthesis anti-sigma factor FlgM [K02398]
